Starch and sucrose metabolism - Marinobacterium iners
KEGG pathway mgeo00500
Organism: Marinobacterium iners (Prokaryotes > Bacteria > other Gammaproteobacteria > Marinobacterium)
Genes are placed on KEGG's reference pathway by orthology. The organism may not use every step.
Class: Metabolism > Carbohydrate metabolism

Reactions:
  D-Glucose 1-phosphate => UDP-glucose. UTP + D-Glucose 1-phosphate <=> Diphosphate + UDP-glucose (R00289, EC 2.7.7.9). Catalysed by UTP--glucose-1-phosphate uridylyltransferase: galU (CFI10_14105).
  D-Glucose 1-phosphate <=> D-Glucose 6-phosphate (R08639, EC 5.4.2.2). Catalysed by phosphomannomutase / phosphoglucomutase: CFI10_18600.
  D-Glucose 6-phosphate <=> D-Fructose 6-phosphate (R00771, EC 5.3.1.9). Catalysed by glucose-6-phosphate isomerase: CFI10_10545.
